A KEGG organism pathway
Organism: Leishmania major (Eukaryotes > Protists > Euglenozoa > Kinetoplasts)
Derived from the reference map by orthology, which does not show that the pathway is active here.

Genes:
LMJF31_snRNA_01: small nuclear RNA, U2 snRNA [K14277]
LMJF24_snRNA_01: term=small nucleolar RNA, U6 snRNA [K14280]
LMJF_08_0080: putative ATP-dependent DEAD/H RNA helicase [K12811; EC 5.6.2.7]
LMJF_21_1552: putative RNA helicase [K12812; EC 5.6.2.7]
LMJF_24_1100: putative pre-mRNA splicing factor [K12815; EC 5.6.2.6]
LMJF_25_1850: hypothetical protein [K12816]
LMJF_22_0910: hypothetical protein [K12817]
LMJF_36_2830: putative dead/h helicase [K12818; EC 5.6.2.6]
LMJF_08_1180: hypothetical protein [K12819]
LMJF_35_1200: putative pre-mRNA splicing factor ATP-dependent RNA helicase [K12820; EC 5.6.2.6]
LMJF_27_1970: putative small nuclear ribonucleoprotein [K11086]
LMJF_22_1060: putative small nuclear ribonucleoprotein [K11087]
LMJF_33_3190: small nuclear ribonucleoprotein SmD2 [K11096]
LMJF_34_3860: putative small nuclear ribonucleoprotein [K11088]
LMJF_30_1205: putative small nuclear ribonucleoprotein polypeptide E [K11097]
LMJF_35_4460: putative sm-f snRNP core complex protein [K11098]
LMJF_32_1070: putative small nuclear ribonucleoprotein [K11099]
LMJF_28_2080: putative mitochondrial DEAD box protein [K12823; EC 5.6.2.7]
LMJF_07_0340: putative ATP-dependent DEAD/H RNA helicase [K12823; EC 5.6.2.7]
LMJF_32_0170: putative U2 small nuclear ribonucleoprotein 40K [K11092]
LMJF_30_1830: putative splicing factor 3a [K12827]
LMJF_28_2570: putative splicing factor 3B subunit 1 [K12828]
LMJF_30_0570: putative spliceosome-associated protein [K12829]
LMJF_35_4090: hypothetical protein [K12832]
LMJF_36_3040: putative pre-mRNA branch site protein P14 [K12833]
LMJF_36_2920: hypothetical protein [K12834]
LMJF_03_0190: putative U2 splicing auxiliary factor [K12836]
LMJF_32_0715: U6 snRNA-associated Sm-like protein LSm4p [K12623]
LMJF_26_0005: putative Lsm7p protein [K12626]
LMJF_25_1705: hypothetical protein [K12627]
LMJF_33_0130: putative trans-splicing factor [K12844]
LMJF_15_1470: putative ribosomal protein S6 [K12845]
LMJF_35_3950: U5 snRNA-associated splicing factor [K12856]
LMJF_23_0650: putative spliceosomal U5 snRNP-specific protein [K12859]
LMJF_27_2480: hypothetical protein [K10599; EC 2.3.2.27]
LMJF_17_0710: hypothetical protein [K12860]
LMJF_36_4820: hypothetical protein [K12862]
LMJF_28_2780: putative heat-shock protein hsp70 [K03283]
LMJF_28_2770: putative heat-shock protein hsp70 [K03283]
LMJF_28_2820: putative heat shock protein 70 [K03283]
HSP70.4 (LMJF_26_1240): heat shock protein 70-related protein [K03283]
LMJF_23_1550: hypothetical protein [K12867]
LMJF_36_4280: hypothetical protein [K12869]
LMJF_07_0020: hypothetical protein [K12870]
LMJF_09_0260: hypothetical protein [K12873]
LMJF_28_1530: putative ATP dependent DEAD-box helicase [K13025; EC 5.6.2.7]
LMJF_26_0780: hypothetical protein [K12876]
LMJF_30_3560: putative mago nashi-like protein [K12877]
LMJF_30_0540: putative nuclear cap binding protein [K12883]

The pathway described above: Spliceosome - Leishmania major
KEGG pathway lma03040
Class: Genetic Information Processing > Transcription

After transcription, eukaryotic mRNA precursors contain protein-coding exons and noncoding introns. In the following splicing, introns are excised and exons are joined by a macromolecular complex, the spliceosome. The standard spliceosome is made up of five small nuclear ribonucleoproteins (snRNPs), U1, U2, U4, U5, and U6 snRNPs, and several spliceosome-associated proteins (SAPs). Spliceosomes are not a simple stable complex, but a dynamic family of particles that assemble on the mRNA precursor and help fold it into a conformation that allows transesterification to proceed. Various spliceosome forms (e.g. A-, B- and C-complexes) have been identified.
